tRNA modification in Tomitella fengzijianii HY188

Genome GCF_007559025.1 (Actinomycetota); 27 of 67 orthologous groups present.

- DusA, tRNA-dihydrouridine synthase (COG0042; EC 1.3.1.91): FO059_RS05360 (WP_268892875.1, 384 aa)
  (1) 5,6-dihydrouridine(20) in tRNA + NADP(+) = uridine(20) in tRNA + NADPH + H(+). (2) 5,6-dihydrouridine(20) in tRNA + NAD(+) = uridine(20) in tRNA + NADH + H(+)
- MiaA, tRNA A37 N6-isopentenylltransferase MiaA (COG0324; EC 2.5.1.75): FO059_RS10255 (WP_143910641.1, 311 aa)
  adenosine(37) in tRNA + dimethylallyl diphosphate = N(6)-dimethylallyladenosine(37) in tRNA + diphosphate
- MiaB, tRNA A37 methylthiotransferase MiaB (COG0621; EC 2.8.4.3): FO059_RS10275 (WP_143908528.1, 524 aa)
  N(6)-dimethylallyladenosine(37) in tRNA + (sulfur carrier)-SH + AH2 + 2 S-adenosyl-L-methionine = 2-methylsulfanyl-N(6)-dimethylallyladenosine(37) in tRNA + (sulfur carrier)-H + 5'-deoxyadenosine + L-methionine + A + S-adenosyl-L-homocysteine + 2 H(+)
- TsaB, tRNA A37 threonylcarbamoyladenosine modification protein TsaB (COG1214): FO059_RS04105 (WP_143906601.1, 228 aa)
- TsaC, tRNA A37 threonylcarbamoyladenosine synthetase subunit TsaC/SUA5/YrdC (COG0009; EC 2.7.7.87): FO059_RS08060 (WP_143907834.1, 217 aa)
  L-threonine + hydrogencarbonate + ATP = L-threonylcarbamoyladenylate + diphosphate + H2O
- TsaD, tRNA A37 threonylcarbamoyltransferase TsaD (COG0533; EC 2.3.1.234): FO059_RS04115 (WP_143906603.1, 348 aa)
  L-threonylcarbamoyladenylate + adenosine(37) in tRNA = N(6)-L-threonylcarbamoyladenosine(37) in tRNA + AMP + H(+)
- TsaE, tRNA A37 threonylcarbamoyladenosine biosynthesis protein TsaE (COG0802): FO059_RS04100 (WP_143906599.1, 155 aa)
- TcdA, tRNA A37 threonylcarbamoyladenosine dehydratase (COG1179): FO059_RS14445 (WP_143909696.1, 749 aa)
- TrmB, tRNA G46 N7-methylase TrmB (COG0220; EC 2.1.1.33): FO059_RS15780 (WP_233266689.1, 232 aa)
  guanosine(46) in tRNA + S-adenosyl-L-methionine = N(7)-methylguanosine(46) in tRNA + S-adenosyl-L-homocysteine
- TrmD, tRNA G37 N-methylase TrmD (COG0336; EC 2.1.1.228): FO059_RS10655 (WP_143910656.1, 259 aa)
  guanosine(37) in tRNA + S-adenosyl-L-methionine = N(1)-methylguanosine(37) in tRNA + S-adenosyl-L-homocysteine + H(+)
- MnmA, tRNA U34 2-thiouridine synthase MnmA/TrmU, contains the PP-loop ATPase domain (COG0482; EC 2.8.1.13): FO059_RS11030 (WP_143908760.1, 364 aa)
  S-sulfanyl-L-cysteinyl-[protein] + uridine(34) in tRNA + AH2 + ATP = 2-thiouridine(34) in tRNA + L-cysteinyl-[protein] + A + AMP + diphosphate + H(+)
- PcnB, tRNA nucleotidyltransferase/poly(A) polymerase (COG0617; EC 2.7.7.72): FO059_RS17855 (WP_233266980.1, 483 aa)
  a tRNA precursor + 2 CTP + ATP = a tRNA with a 3' CCA end + 3 diphosphate
- Gcd14, tRNA A58 N-methylase Trm61 (COG2519; EC 2.1.1.220): FO059_RS08660 (WP_143908016.1, 296 aa)
  adenosine(58) in tRNA + S-adenosyl-L-methionine = N(1)-methyladenosine(58) in tRNA + S-adenosyl-L-homocysteine + H(+)
- SpoU, tRNA G18 (ribose-2'-O)-methylase SpoU (COG0566; EC 2.1.1.34): FO059_RS03075 (WP_143906263.1, 329 aa), FO059_RS06070 (WP_143907204.1, 277 aa), FO059_RS11270 (WP_143908830.1, 306 aa), FO059_RS15360 (WP_143909848.1, 236 aa)
  guanosine(18) in tRNA + S-adenosyl-L-methionine = 2'-O-methylguanosine(18) in tRNA + S-adenosyl-L-homocysteine + H(+)
- TadA, tRNA(Arg) A34 adenosine deaminase TadA (COG0590; EC 3.5.4.33): FO059_RS02350 (WP_143906029.1, 144 aa), FO059_RS06480 (WP_143907335.1, 154 aa)
  adenosine(34) in tRNA + H2O + H(+) = inosine(34) in tRNA + NH4(+)
- RluF, tRNA(Tyr)-35 pseudouridylate synthase RluF (COG1187): FO059_RS08210 (WP_143907872.1, 402 aa)
- Tgt, Queuine/archaeosine tRNA-ribosyltransferase (COG0343; EC 2.4.2.29): FO059_RS02375 (WP_235671137.1, 397 aa)
  7-aminomethyl-7-carbaguanine + guanosine(34) in tRNA = 7-aminomethyl-7-carbaguanosine(34) in tRNA + guanine
- TilS, tRNA(Ile)-lysidine synthase TilS/MesJ or tRNA-C32 2-thiocytidine synthase TtcA (COG0037; EC 6.3.4.19;EC 2.8.1.-): FO059_RS02910 (WP_143906219.1, 347 aa)
  cytidine(34) in tRNA(Ile2) + L-lysine + ATP = lysidine(34) in tRNA(Ile2) + AMP + diphosphate + H(+)
- Trm4, tRNA-C34 or C48 C5-methylase Trm4/Trm9 (COG0144; EC:2.1.1.229;EC 2.1.1.-): FO059_RS09095 (WP_143908153.1, 503 aa)
  5-(carboxymethyl)uridine(34) in tRNA + S-adenosyl-L-methionine = 5-(2-methoxy-2-oxoethyl)uridine(34) in tRNA + S-adenosyl-L-homocysteine
- TrmA, tRNA/tmRNA/rRNA uracil-C5-methylase, TrmA/RlmC/RlmD family (COG2265; EC 2.1.1.35;EC 2.1.1.189;EC 2.1.1.190): FO059_RS09985 (WP_143908436.1, 443 aa)
  uridine(54) in tRNA + S-adenosyl-L-methionine = 5-methyluridine(54) in tRNA + S-adenosyl-L-homocysteine + H(+); uridine(747) in 23S rRNA + S-adenosyl-L-methionine = 5-methyluridine(747) in 23S rRNA + S-adenosyl-L-homocysteine + H(+); uridine(1939) in 23S rRNA + S-adenosyl-L-methionine = 5-methyluridine(1939) in 23S rRNA + S-adenosyl-L-homocysteine + H(+)
- Dcm, tRNA-C38 C5-methylase DNMT2/TRDMT1 (COG0270; EC 2.1.1.204): FO059_RS01990 (WP_143905918.1, 380 aa)
  cytidine(38) in tRNA + S-adenosyl-L-methionine = 5-methylcytidine(38) in tRNA + S-adenosyl-L-homocysteine + H(+)
- CmoM, tRNA-U34 5-carboxymethoxyuridine methylase CmoM (COG2227; EC:2.1.1.-): FO059_RS00605 (WP_143905484.1, 550 aa), FO059_RS07345 (WP_235671121.1, 202 aa), FO059_RS11050 (WP_233267107.1, 262 aa), FO059_RS11430 (WP_143908878.1, 197 aa), FO059_RS15210 (WP_143909826.1, 201 aa), FO059_RS15725 (WP_233266661.1, 265 aa)
- TapT, tRNA-U47 aminocarboxypropyltransferase TapT (COG1187; EC:2.5.1.25): FO059_RS08210 (WP_143907872.1, 402 aa)
  a uridine in tRNA + S-adenosyl-L-methionine = a 3-[(3S)-3-amino-3-carboxypropyl]uridine in tRNA + S-methyl-5'-thioadenosine + H(+)
- TrmL, tRNA(Leu) C34 or U34 (ribose-2'-O)-methylase TrmL, contains SPOUT domain (COG0219; EC 2.1.1.207): FO059_RS04445 (WP_143906709.1, 154 aa)
  (1) cytidine(34) in tRNA + S-adenosyl-L-methionine = 2'-O-methylcytidine(34) in tRNA + S-adenosyl-L-homocysteine + H(+). (2) 5-carboxymethylaminomethyluridine(34) in tRNA(Leu) + S-adenosyl-L-methionine = 5-carboxymethylaminomethyl-2'-O-methyluridine(34) in tRNA(Leu) + S-adenosyl-L-homocysteine + H(+)
- TrmR, tRNA 5-hydroxyU34 O-methylase TrmR/YrrM (COG4122; EC 2.1.1.-): FO059_RS07705 (WP_235671131.1, 229 aa), FO059_RS16555 (WP_143910856.1, 223 aa)
- TruA, tRNA-U38,U39,U40 pseudouridine synthase TruA (COG0101; EC 5.4.99.12): FO059_RS03925 (WP_233267063.1, 301 aa)
  uridine(38/39/40) in tRNA = pseudouridine(38/39/40) in tRNA
- TruB, tRNA-U55 pseudouridine synthase TruB (COG0130; EC 5.4.99.25): FO059_RS10430 (WP_143908579.1, 304 aa)
  uridine(55) in tRNA = pseudouridine(55) in tRNA
Not found in this genome: MiaE (COG4445), Bud32 (COG3642), Pcc1 (COG2892), Trm11 (COG1041), MnmC (COG4121), MnmE (COG0486), MnmG (COG0445), QueA (COG0809), QueC (COG0603), QueD (COG0720), QueE (COG0602), QueFC (COG0780), QueG (COG1600), CCA1 (COG1746), Cgi121 (COG1617), Pus10 (COG1258), SEN2 (COG1676), SelU (COG2603), Tan1 (COG1818), Thg1 (COG4021), TiaS (COG1571), TmcA (COG1444), TmcAL (COG1323), Trl1 (COG5324), Trm5 (COG2520), Trm7 (COG0293), TrmFO (COG1206), TrmJ (COG0565), CmoB (COG0500), TrmK (COG2384), TrmN6 (COG4123), TrmO (COG1720), TrmY (COG1901), Trm1 (COG1867), Trm10 (COG2419), Trm14 (COG0116), TruD (COG0585), Tyw1 (COG0731), Tyw3 (COG1590),  (COG2117)
